Heme O biosynthesis in Paramicrobacterium humi

Class: Porphyrin-containing compound metabolism. Proteins placed by automatic annotation (unreviewed entries).

Sub-pathway: heme O from protoheme
Step 1 of 1: heme o synthase (EC 2.5.1.141). Genes: ctaB (SAMN04489806_2970, A0A1H4R124)
  heme b + (2E,6E)-farnesyl diphosphate + H2O = Fe(II)-heme o + diphosphate [RHEA:28070]
